Pathway: Pantothenate and CoA biosynthesis - Phycobium rhodophyticola
KEGG pathway prhd00770
Organism: Phycobium rhodophyticola (Prokaryotes > Bacteria > Alphaproteobacteria > Phycobium)
Derived from the reference map by orthology, which does not show that the pathway is active here.
Only part of this genome's gene assignments is listed here.
Class: Metabolism > Metabolism of cofactors and vitamins

Reactions
  Pantetheine 4'-phosphate <=> Dephospho-CoA. ATP + Pantetheine 4'-phosphate <=> Diphosphate + Dephospho-CoA (R03035, EC 2.7.7.3). Catalysed by pantetheine-phosphate adenylyltransferase: coaD (N4R57_12230).
  Pantetheine 4'-phosphate <=> Dephospho-CoA. Dephospho-CoA + H2O <=> Pantetheine 4'-phosphate + AMP (R03036, EC 3.6.1.9). Catalysed by nucleoside triphosphate diphosphatase: mazG (N4R57_07650).
  Pyruvate => (S)-2-Acetolactate. (S)-2-Acetolactate + CO2 <=> 2 Pyruvate (R00226, EC 2.2.1.6). Catalysed by acetolactate synthase I/III small subunit: ilvN (N4R57_07445).
  5,6-Dihydrouracil <=> Uracil. 5,6-Dihydrouracil + NAD+ <=> Uracil + NADH + H+ (R00977, EC 1.3.1.1). Catalysed by dihydropyrimidine dehydrogenase (NAD+) subunit PreA: preA (N4R57_10930).
